D-ribose degradation in Chitinivorax tropicus

Class: Carbohydrate metabolism. Proteins placed by automatic annotation (unreviewed entries).

Sub-pathway: D-ribose 5-phosphate from beta-D-ribopyranose
Step 1 of 2: D-ribose pyranase (EC 5.4.99.62). Genes: rbsD (HNQ59_001980, A0A840MNM2)
  beta-D-ribopyranose = beta-D-ribofuranose [RHEA:25432]
Step 2 of 2: ribokinase (EC 2.7.1.15). Genes: rbsK (HNQ59_001979, A0A840MJ65)
  D-ribose + ATP = D-ribose 5-phosphate + ADP + H(+) [RHEA:13697]
